DNA replication - Corynebacterium glyciniphilum
KEGG pathway cgy03030
Organism: Corynebacterium glyciniphilum (Prokaryotes > Bacteria > Actinomycetota > Corynebacterium)
Genes are placed on KEGG's reference pathway by orthology. The organism may not use every step.
Class: Genetic Information Processing > Replication and repair

[Genes]
* CGLY_02570: DNA polymerase III, epsilon subunit [K02342; EC 2.7.7.7]
* dnaQ2 (CGLY_06820): Putative DNA polymerase III subunit epsilon [K02342; EC 2.7.7.7]
* CGLY_07070: DNA polymerase III subunit epsilon [K02342; EC 2.7.7.7]
* CGLY_09845: Hypothetical protein [K02342; EC 2.7.7.7]
* dnaE1 (CGLY_09590): DNA polymerase III subunit alpha [K02337; EC 2.7.7.7]
* dnaX (CGLY_02490): DNA polymerase III, gamma and tau subunits [K02343; EC 2.7.7.7]
* holB (CGLY_02885): DNA polymerase III, subunit delta [K02341; EC 2.7.7.7]
* holA (CGLY_11360): DNA polymerase III subunit delta [K02340; EC 2.7.7.7]
* dnaN (CGLY_00010): DNA polymerase III, subunit beta [K02338; EC 2.7.7.7]
* dnaB (CGLY_15925): Replicative DNA helicase [K02314; EC 5.6.2.3]
* dnaG (CGLY_10180): DNA primase [K02316; EC 2.7.7.101]
* ssb2 (CGLY_11710): Single-stranded DNA-binding protein [K03111]
* ssb (CGLY_15935): Single-stranded DNA-binding protein [K03111]
* CGLY_06210: RNase HI [K03469; EC 3.1.26.4]
* rnhB (CGLY_07320): Ribonuclease HII [K03470; EC 3.1.26.4]
* polA (CGLY_09405): DNA polymerase I [K02335; EC 2.7.7.7]
* ligA (CGLY_06815): DNA ligase [K01972; EC 6.5.1.2]
